One subsystem of 2780086.3 (emmamglass/ProbioticsAndWomensHealth), a genome-scale metabolic model of Sandaracinobacteroides hominis: 72 reactions and 81 genes.
The model file names no subsystems; reactions are grouped by the subsystem or pathway that their identifiers have in BiGG, VMH, KEGG or MetaCyc, so a group may be only a fragment of its pathway.
The model names genes by KEGG entries, such as pra:PALO_01055. These are probably homologs, not this organism's own genes.

reaction | equation | compartment | EC | gene rule | PMID
Phosphoribosylaminoimidazole-Succinocarboxamide Synthetase | ATP + L-Aspartate + 5'-Phosphoribosyl-4-carboxy-5-aminoimidazole → ADP + Phosphate + 2 H+ + SAICAR | cytosol | 6.3.2.6 | pra:PALO_01055 or ssy:SLG_13260 | -
6-N-(1,2-Dicarboxyethyl)Amp Amp-Lyase | SAICAR ⇌ AICAR + Fumarate | cytosol | 4.3.2.2 | span:AWL63_21520 | -
6-N-(1,2-dicarboxyethyl)AMP AMP-lyase | Adenylosuccinate ⇌ AMP + Fumarate | cytosol | 4.3.2.2 | span:AWL63_21520 | -
10-Formyltetrahydrofolate:5'-phosphoribosyl-5-amino-4- | 10-Formyltetrahydrofolate + AICAR ⇌ FAICAR + Tetrahydrofolate | cytosol | 2.1.2.3 | sand:H3309_16680 | -
Phosphoribosylglycinamide Formyltransferase | 10-Formyltetrahydrofolate + GAR ⇌ H+ + Tetrahydrofolate + N-Formyl-GAR | cytosol | 2.1.2.2 | aex:Astex_3020 | -
Phosphoribosylformylglycinamidine Synthase | L-Glutamine + N-Formyl-GAR + H2O + ATP → 5'-Phosphoribosylformylglycinamidine + ADP + Phosphate + L-Glutamate + H+ | cytosol | 6.3.5.3 | opr:Ocepr_0685 | -
Phosphoribosylformylglycinamidine Cyclo-Ligase | ATP + 5'-Phosphoribosylformylglycinamidine ⇌ ADP + Phosphate + H+ + AIR | cytosol | 6.3.3.1 | sand:H3309_16740 | -
5-Amino-1-(5-Phospho-D-Ribosyl)Imidazole:Carbon-Dioxide Ligase (Adp-Forming) | AIR + ATP + H2CO3 → 5-phosphoribosyl-5-carboxyaminoimidazole + ADP + Phosphate + 2 H+ | cytosol | 6.3.4.18 | sand:H3309_11200 | -
IMP 1,2-hydrolase (decyclizing) | FAICAR → H2O + IMP | cytosol | 2.1.2.3, 3.5.4.10 | sand:H3309_16680 | -
IMP dehydrogenase | IMP + H2O + NAD ⇌ XMP + NADH + H+ | cytosol | 1.1.1.205 | ade:Adeh_3135 or sphj:BSL82_02000 or tth:TT_C0064 | -
Gmp Synthetase | ATP + NH3 + XMP → PPi + AMP + 3 H+ + GMP | cytosol | 6.3.4.1, 6.3.5.2 | smic:SmB9_13360 or rpm:RSPPHO_02775 | -
Guanylate Kinase | GMP + ATP + H+ ⇌ GDP + ADP | cytosol | 2.7.4.8 | sand:H3309_08535 | -
5'-AMP nucleotidase | H2O + GMP ⇌ Phosphate + Guanosine | cytosol | 3.1.3.5 | gee:GM3708_2048 or sand:H3309_14725 or apt:APA01_24010 or vpd:VAPA_1c35900 | -
GMP synthase | H2O + ATP + L-Glutamine + XMP → PPi + AMP + L-Glutamate + 3 H+ + GMP | cytosol | 6.3.5.2 | smic:SmB9_13360 or rpm:RSPPHO_02775 | -
Xanthosine 5'-Phosphate Phosphohydrolase | H2O + XMP → Xanthosine + Phosphate | cytosol | 3.1.3.5 | gee:GM3708_2048 or sand:H3309_14725 or apt:APA01_24010 or vpd:VAPA_1c35900 | -
5'-AMP nucleotidase | H2O + IMP ⇌ Inosine + Phosphate | cytosol | 3.1.3.5, 3.1.3.99 | gee:GM3708_2048 or sand:H3309_14725 or apt:APA01_24010 or vpd:VAPA_1c35900 | -
ADENYLOSUCCINATE-SYNTHASE-RXN | GTP + L-Aspartate + IMP → Phosphate + GDP + 2 H+ + Adenylosuccinate | cytosol | 6.3.4.4 | smic:SmB9_22130 | -
Adenylate Cyclase, Nucleus | ATP → cAMP + PPi + H+ | cytosol | 4.6.1.1 | dori:FH5T_13955 or rga:RGR602_CH00817 or oac:Oscil6304_5106 or mjl:Mjls_1262 or lfs:HFV01_24045 or mtun:MTUNDRAET4_3141 or emx:FKV68_21460 or dja:HY57_20730 or cap:CLDAP_05270 or cbot:ATE48_01850 or bof:FQV39_14950 or fpf:DCC35_19885 | -
Adenosine 3',5'-Phosphate 5'-Nucleotidohydrolase, Nucleus | H2O + cAMP → AMP + H+ | cytosol | 3.1.4.17, 3.1.4.53 | ncv:NCAV_1099 | -
Guanylate Cyclase, Nucleus | GTP → cGMP + PPi + H+ | cytosol | 4.6.1.1, 4.6.1.2 | dori:FH5T_13955 or rga:RGR602_CH00817 or oac:Oscil6304_5106 or mjl:Mjls_1262 or lfs:HFV01_24045 or mtun:MTUNDRAET4_3141 or emx:FKV68_21460 or dja:HY57_20730 or cap:CLDAP_05270 or cbot:ATE48_01850 or bof:FQV39_14950 or fpf:DCC35_19885 | -
Sulfate Adenylyltransferase | APS + PPi → Sulfate + ATP | cytosol | 2.7.7.4 | nde:NIDE0411 or ssan:NX02_12640 or ssan:NX02_12635 or cad:Curi_c25190 or bpla:bpln_1g25780 or nao:Y958_17670 or azz:DEW08_13305 or arn:CGK93_17580 or sno:Snov_3279 | -
Adenylylsulfate Kinase | ATP + APS ⇌ 3-phosphoadenylylsulfate + ADP + H+ | cytosol | 2.7.1.25 | nde:NIDE0411 or ssan:NX02_12635 or cad:Curi_c25190 or bpla:bpln_1g25780 or nao:Y958_17670 or azz:DEW08_13305 or sno:Snov_3279 | -
Guanine Deaminase | H2O + H+ + Guanine → XAN + NH3 | cytosol | 3.5.4.3 | jsv:CNX70_05955 or rru:Rru_A0650 | -
Xanthine Dehydrogenase | H2O + NAD + XAN ⇌ Urate + NADH + H+ | cytosol | 1.1.1.204, 1.17.1.4 | bcl:ABC3743 or bsu:BSU32510 | -
Urate,Nadh:Oxygen Oxidoreductase (5-Hydroxyisourate Forming) | NADH + O2 + H+ + Urate → 5-Hydroxyisourate + H2O + NAD | cytosol | 1.14.13.113 | kgy:EHF36_08190 | -
Hypoxanthine:Nad+ Oxidoreductase | HYXN + H2O + NAD ⇌ NADH + H+ + XAN | cytosol | 1.17.1.4 | bcl:ABC3743 or bsu:BSU32510 | -
3.6.4.9-RXN | H2O + ATP → ADP + Phosphate + H+ | cytosol | 3.6.1.15, 3.6.1.3, 3.6.1.5 | mez:Mtc_2416 or smi:BN406_04081 or ega:AL523_05800 or sand:H3309_07540 or gps:C427_1952 or ast:Asulf_00295 or rpb:RPB_3871 or gms:SOIL9_02260 or sphc:CVN68_17645 | -
Amp Phosphoribohydrolase | H2O + AMP ⇌ alpha-D-Ribose 5-phosphate + Adenine | cytosol | 3.2.2.4 | sand:H3309_10100 | -
ADENPRIBOSYLTRAN-RXN | PRPP + Adenine → PPi + AMP + H+ | cytosol | 2.4.2.7, 2.4.2.8 | sphi:TS85_02375 | -
Allantoinase | (S)-(+)-allantoin + H2O → Allantoate + H+ | cytosol | 3.5.2.5 | palg:HFP57_14185 or nov:TQ38_023445 or nre:BES08_21965 | -
Glutamine Ribosylpyrophosphate 5-Phosphate Amidotransferase | PRPP + H2O + L-Glutamine → 5-Phosphoribosylamine + PPi + L-Glutamate + H+ | cytosol | 2.4.2.14 | sand:H3309_07300 | -
Phosphoribosylglycinamide Synthetase | ATP + Glycine + 5-Phosphoribosylamine → ADP + Phosphate + H+ + GAR | cytosol | 6.3.4.13 | ssan:NX02_26365 | -
2',3'-Cyclic GMP 3'-nucleotidohydrolase | 2',3'-Cyclic GMP + H2O ⇌ Gp + H+ | cytosol | 3.1.4.16 | gee:GM3708_2048 | -
3'-nucleotidase (GMP) | H2O + Gp → Guanosine + Phosphate | cytosol | 3.1.3.6 | gee:GM3708_2048 | -
2',3'-Cyclic AMP 3'-nucleotidohydrolase | 2',3'-Cyclic AMP + H2O ⇌ 3'-AMP + H+ | cytosol | 3.1.4.16 | gee:GM3708_2048 | -
3'-Adenosine monophosphate phosphohydrolase | H2O + 3'-AMP → Phosphate + Adenosine | cytosol | 3.1.3.6 | gee:GM3708_2048 | -
5'-Nucleotidase | H2O + AMP → Phosphate + Adenosine | cytosol | 3.1.3.5 | gee:GM3708_2048 or sand:H3309_14725 or apt:APA01_24010 or vpd:VAPA_1c35900 | -
2'-Deoxyadenosine 5'-monophosphate phosphohydrolase | dAMP + H2O → Deoxyadenosine + Phosphate | cytosol | 3.1.3.5 | gee:GM3708_2048 or sand:H3309_14725 or apt:APA01_24010 or vpd:VAPA_1c35900 | -
Adp-Ribose Pyrophosphatase | ADPribose + H2O → AMP + 2 H+ + ribose-5-phosphate | cytosol | 3.6.1.-, 3.6.1.13, 3.6.1.21 | sand:H3309_13795 or kbs:EPA93_38825 | -
Atp:Damp Phosphotransferase | ATP + H+ + dAMP ⇌ dADP + ADP | cytosol | 2.7.4.11, 2.7.4.3 | spkc:KC8_15585 | -
2'-Deoxyadenosine 5'-diphosphate:oxidized-thioredoxin | ADP + trdrd ⇌ H2O + dADP + trdox | cytosol | 1.17.4.1 | sand:H3309_11575 or sand:H3309_11560 | -
dATP:pyruvate 2-O-phosphotransferase | Phosphoenolpyruvate + H+ + dADP ⇌ dATP + Pyruvate | cytosol | 2.7.1.40 | sand:H3309_14830 | -
GTP:pyruvate 2-O-phosphotransferase | GDP + Phosphoenolpyruvate + H+ ⇌ Pyruvate + GTP | cytosol | 2.7.1.40 | sand:H3309_14830 | -
dATP:pyruvate O2-phosphotransferase | Phosphoenolpyruvate + H+ + dGDP ⇌ Pyruvate + dGTP | cytosol | 2.7.1.40 | sand:H3309_14830 | -
dGTP triphosphohydrolase | dGTP + H2O ⇌ Deoxyguanosine + H+ + Triphosphate | cytosol | 3.1.5.1 | sand:H3309_00610 | -
2'-Deoxyguanosine 5'-triphosphate diphosphohydrolase | H2O + dGTP → PPi + 2 H+ + dGMP | cytosol | 3.6.1.-, 3.6.1.19 | gct:GC56T3_0826 or bfw:B5J99_15145 | -
Dgmp Phosphotransferase | dGMP + ATP + H+ ⇌ dGDP + ADP | cytosol | 2.7.4.12, 2.7.4.8 | sand:H3309_08535 | -
2'-Deoxyguanosine 5'-diphosphate:oxidized-thioredoxin | GDP + trdrd ⇌ H2O + dGDP + trdox | cytosol | 1.17.4.1 | sand:H3309_11575 or sand:H3309_11560 | -
Dgdp Phosphotransferase | ATP + dGDP ⇌ ADP + dGTP | cytosol | 2.7.4.6 | nre:BES08_05525 | -
2'-Deoxyguanosine 5'-monophosphate phosphohydrolase | H2O + dGMP → Deoxyguanosine + Phosphate | cytosol | 3.1.3.5 | gee:GM3708_2048 or sand:H3309_14725 or apt:APA01_24010 or vpd:VAPA_1c35900 | -
Dadp Phosphotransferase | ATP + dADP ⇌ ADP + dATP | cytosol | 2.7.4.6 | nre:BES08_05525 | -
Adenylokinase | ATP + AMP + H+ ⇌ 2 ADP | cytosol | 2.7.4.3 | spkc:KC8_15585 | -
GTP diphosphohydrolase (diphosphate-forming) | H2O + GTP → PPi + 2 H+ + GMP | cytosol | 3.6.1.19, 3.6.1.8 | gct:GC56T3_0826 or sand:H3309_07540 or bfw:B5J99_15145 | -
ATP Pyrophosphatase | H2O + ATP → PPi + AMP + 2 H+ | cytosol | 3.6.1.8 | sand:H3309_07540 | -
Gtp Diphosphokinase | ATP + GTP ⇌ AMP + 2 H+ + Guanosine 5'-triphosphate,3'-diphosphate | cytosol | 2.7.6.5 | sand:H3309_09805 or sphk:SKP52_12190 | -
Guanosine-5'-Triphosphate,3'-Diphosphate Pyrophosphatase | Guanosine 5'-triphosphate,3'-diphosphate + H2O → Guanosine 3',5'-bis(diphosphate) + Phosphate + H+ | cytosol | 3.6.1.11, 3.6.1.40 | sand:H3309_11170 or tav:G4V39_10830 or sand:H3309_15565 | -
Guanosine-3',5'-bis(diphosphate) 3'-pyrophosphohydrolase | H2O + Guanosine 3',5'-bis(diphosphate) → PPi + GDP | cytosol | 3.1.7.2 | sand:H3309_09805 | -
Diphosphate 5-Phospho-Alpha-D-Ribosyltransferase | PRPP + Guanine → PPi + H+ + GMP | cytosol | 2.4.2.22, 2.4.2.7, 2.4.2.8 | sphi:TS85_02375 | -
1-(5'-Phosphoribosyl)-5-Amino-4-Imidazolecarboxamide:Pyrophosphate Phosphoribosyltransferase | 5-Amino-4-imidazolecarboxyamide + PRPP → AICAR + PPi + H+ | cytosol | 2.4.2.7 | sphi:TS85_02375 | -
ATP:IDP phosphotransferase | ATP + IDP ⇌ ADP + ITP | cytosol | 2.7.4.6 | nre:BES08_05525 | -
Inosine 5'-triphosphate pyrophosphohydrolase | H2O + ITP → PPi + 2 H+ + IMP | cytosol | 3.6.1.-, 3.6.1.19, 3.6.1.8 | gct:GC56T3_0826 or sand:H3309_07540 or bfw:B5J99_15145 | -
ATP:ADP phosphatransferase | → | several | - | nre:BES08_05525 | - Closed in the default model.
Gdp Phosphotransferase | ATP + GDP ⇌ ADP + GTP | cytosol | 2.7.4.6 | nre:BES08_05525 | -
Atp:Didp Phosphotransferase | dIDP + ATP ⇌ dITP + ADP | cytosol | 2.7.4.6 | nre:BES08_05525 | -
2'-Deoxyinosine-5'-triphosphate pyrophosphohydrolase | dITP + H2O → dIMP + PPi + 2 H+ | cytosol | 3.6.1.-, 3.6.1.19 | gct:GC56T3_0826 or bfw:B5J99_15145 | -
P1,P4-Bis(5'-nucleosyl)-tetraphosphate nucleotidohydrolase | XppppX + H2O → H+ + XMP + XTP | cytosol | 3.6.1.17 | cpau:EHF44_10220 or bme:BMEI0941 | -
XTP pyrophosphohydrolase | XTP + H2O → PPi + 2 H+ + XMP | cytosol | 3.6.1.-, 3.6.1.19, 3.6.1.66 | gct:GC56T3_0826 or bfw:B5J99_15145 | -
Bis(5'-Nucleosyl)-Tetraphosphatase (Asymmetrical) | GppppG + H2O → GTP + H+ + GMP | cytosol | 3.6.1.17 | cpau:EHF44_10220 or bme:BMEI0941 | -
5-carboxyamino-1-(5-phospho-D-ribosyl)imidazole carboxymutase | 5'-Phosphoribosyl-4-carboxy-5-aminoimidazole → H+ + 5-phosphoribosyl-5-carboxyaminoimidazole | cytosol | 5.4.99.18 | stax:MC45_14025 | -
APS:ATP adenylyltransferase | ATP + APS → Sulfate + H+ + AppppA | cytosol | 2.7.7.53 | thm:CL1_0673 | -
P1,P4-Bis(5'-Adenosyl)-Tetraphosphate Adenylohydrolase | AppppA + H2O ⇌ ATP + AMP + H+ | cytosol | 3.6.1.17, 3.6.1.61 | cpau:EHF44_10220 or bme:BMEI0941 | -
ADP:ATP adenylyltransferase | ATP + ADP → Phosphate + H+ + AppppA | cytosol | 2.7.7.53 | thm:CL1_0673 | -

Genes: pra:PALO_01055, ssy:SLG_13260, dori:FH5T_13955, rga:RGR602_CH00817, oac:Oscil6304_5106, mjl:Mjls_1262, lfs:HFV01_24045, mtun:MTUNDRAET4_3141, emx:FKV68_21460, dja:HY57_20730, cap:CLDAP_05270, cbot:ATE48_01850, bof:FQV39_14950, fpf:DCC35_19885, nde:NIDE0411, ssan:NX02_12640, ssan:NX02_12635, cad:Curi_c25190, bpla:bpln_1g25780, nao:Y958_17670, azz:DEW08_13305, arn:CGK93_17580, sno:Snov_3279, sand:H3309_11170, tav:G4V39_10830, sand:H3309_15565, jsv:CNX70_05955, rru:Rru_A0650, mez:Mtc_2416, smi:BN406_04081, ega:AL523_05800, sand:H3309_07540, gps:C427_1952, ast:Asulf_00295, rpb:RPB_3871, gms:SOIL9_02260, sphc:CVN68_17645, opr:Ocepr_0685, ncv:NCAV_1099, ade:Adeh_3135, sphj:BSL82_02000, tth:TT_C0064, sand:H3309_08535, smic:SmB9_13360, rpm:RSPPHO_02775, sand:H3309_10100, palg:HFP57_14185, nov:TQ38_023445, nre:BES08_21965, sand:H3309_07300, bcl:ABC3743, bsu:BSU32510, gee:GM3708_2048, sand:H3309_14725, apt:APA01_24010, vpd:VAPA_1c35900, kgy:EHF36_08190, sand:H3309_00610, span:AWL63_21520, sand:H3309_13795, kbs:EPA93_38825, spkc:KC8_15585, sand:H3309_11200, sand:H3309_11575, sand:H3309_11560, aex:Astex_3020, gct:GC56T3_0826, bfw:B5J99_15145, sand:H3309_09805, sphk:SKP52_12190, sphi:TS85_02375, sand:H3309_14830, nre:BES08_05525, cpau:EHF44_10220, bme:BMEI0941, sand:H3309_16740, stax:MC45_14025, ssan:NX02_26365, sand:H3309_16680, thm:CL1_0673, smic:SmB9_22130

Subsystem: Purine metabolism